Urate degradation in Thalassovita mediterranea

Class: Purine metabolism. Proteins placed by automatic annotation (unreviewed entries).

Other members. Genes: uao (TM5383_02252, A0A0P1GRA3)
